Biotin metabolism in Rothia mucilaginosa M508
Subsystem of AGORA2 Rothia mucilaginosa M508, a genome-scale metabolic model of Rothia mucilaginosa M508, version 2.01. It holds 3 reactions and 5 genes.

1. Biotin-amide amidohydrolase (BAAH)
   Biotin amide + H2O ⇌ Biotin + Ammonium  (cytosol)
   Genes: WP_005504180.1 or HMPREF0737_RS00335

2. biotin-carboxyl-carrier-protein:carbon-dioxide ligase (ADP-forming) (BTNCLi)
   Holocarboxylase (biotin covalent bound to Lys residue of apoC) + ATP + Bicarbonate → ADP + Carboxybiotin-carboxyl-carrier protein + H+ + phosphate  (cytosol)
   Genes: (HMPREF0737_RS07350 and HMPREF0737_RS07405 and HMPREF0737_RS07350 and unknown gene) or WP_044146071.1

3. Biotinidase (Biotin) (BTND1), EC 3.5.1.12
   Biocytin + H2O → Biotin + L-lysine  (cytosol)
   Genes: WP_005504180.1 or HMPREF0737_RS00335